Organism: Cariama cristata. Proteins placed by automatic annotation (unreviewed entries).

Sub-pathway: UDP-alpha-D-xylose from UDP-alpha-D-glucuronate
Step 1 of 1: UDP-glucuronate decarboxylase (EC 4.1.1.35). Genes: N322_13651 (A0A091LYL2)
  UDP-alpha-D-glucuronate + H(+) = UDP-alpha-D-xylose + CO2 [RHEA:23916]

Pathway: UDP-alpha-D-xylose biosynthesis (nucleotide-sugar biosynthesis) in Cariama cristata.
